Protein lipoylation via endogenous pathway in Lachancea quebecensis

Class: Protein modification. Proteins placed by automatic annotation (unreviewed entries).

Sub-pathway: protein N(6)-(lipoyl)lysine from octanoyl-[acyl-carrier-protein]
Step 1 of 2: lipoyl(octanoyl) transferase (EC 2.3.1.181). Genes: LAQU0_S04e09032g (A0A0P1KT45)
  octanoyl-[ACP] + L-lysyl-[protein] = N(6)-octanoyl-L-lysyl-[protein] + holo-[ACP] + H(+) [RHEA:17665]
Step 2 of 2: lipoyl synthase (EC 2.8.1.8). Genes: LAQU0_S01e07382g (A0A0P1KM12)
  [[Fe-S] cluster scaffold protein carrying a second [4Fe-4S](2+) cluster] + N(6)-octanoyl-L-lysyl-[protein] + 2 oxidized [2Fe-2S]-[ferredoxin] + 2 S-adenosyl-L-methionine + 4 H(+) = [[Fe-S] cluster scaffold protein] + N(6)-[(R)-dihydrolipoyl]-L-lysyl-[protein] + 4 Fe(3+) + 2 hydrogen sulfide + 2 5'-deoxyadenosine + 2 L-methionine + 2 reduced [2Fe-2S]-[ferredoxin] [RHEA:16585]
